Organism: Paraclostridium bifermentans. Proteins placed by automatic annotation (unreviewed entries).

Sub-pathway: malonyl-CoA from acetyl-CoA
Step 1 of 1: biotin carboxylase (EC 6.3.4.14). Genes: accC (D4A35_01635, A0A1X2JKZ7)
  N(6)-biotinyl-L-lysyl-[protein] + hydrogencarbonate + ATP = N(6)-carboxybiotinyl-L-lysyl-[protein] + ADP + phosphate + H(+) [RHEA:13501]
Step 1 of 1: acetyl-CoA carboxytransferase (EC 2.1.3.15). Genes: accD (D4A35_01640, A0A5P3XCG8), accA (D4A35_01645, A0A5P3XJX3)
  N(6)-carboxybiotinyl-L-lysyl-[protein] + acetyl-CoA = N(6)-biotinyl-L-lysyl-[protein] + malonyl-CoA [RHEA:54728]

Pathway: malonyl-CoA biosynthesis (lipid metabolism) in Paraclostridium bifermentans.
